Enterobactin biosynthesis in Microbulbifer rhizosphaerae

Class: Siderophore biosynthesis. Proteins placed by automatic annotation (unreviewed entries).

Member. Genes: FHS09_002767 (A0A7W4WCW5)
  apo-[peptidyl-carrier protein] + CoA = holo-[peptidyl-carrier protein] + adenosine 3',5'-bisphosphate + H(+) [RHEA:46228]
  apo-[aryl-carrier protein] + CoA = holo-[aryl-carrier protein] + adenosine 3',5'-bisphosphate + H(+) [RHEA:48404]
